L-leucine biosynthesis in Acidiluteibacter ferrifornacis

Class: Amino-acid biosynthesis. Proteins placed by automatic annotation (unreviewed entries).

Sub-pathway: L-leucine from 3-methyl-2-oxobutanoate
Step 4 of 4: branched-chain-amino-acid transaminase (EC 2.6.1.42). Genes: GQN54_04745 (A0A6N9NJP1)
  L-leucine + 2-oxoglutarate = 4-methyl-2-oxopentanoate + L-glutamate [RHEA:18321]
  L-isoleucine + 2-oxoglutarate = (S)-3-methyl-2-oxopentanoate + L-glutamate [RHEA:24801]
  L-valine + 2-oxoglutarate = 3-methyl-2-oxobutanoate + L-glutamate [RHEA:24813]
